EMBL GEMs Paenibacillus algorifonticola XJ259: Glyoxylate and dicarboxylate metabolism
Organism: Paenibacillus algorifonticola XJ259
4 reactions and 4 genes.
The model file names no subsystems; reactions are grouped by the subsystem or pathway that their identifiers have in BiGG, VMH, KEGG or MetaCyc, so a group may be only a fragment of its pathway.

1. Glycolate oxidase (GLYCTO1), EC 1.1.3.15
   Glycolate + O2 → Glyoxylate + Hydrogen peroxide  (cytosol)
   Genes: WP_046229865.1 or WP_046231088.1

2. Glyoxylate dehydrogenase (GLXO3r), EC 1.2.3.5
   Glyoxylate + H2O + O2 → H+ + Hydrogen peroxide + Oxalate  (cytosol)
   Genes: WP_046229421.1

3. Serine-glyoxilate aminotransferase (SPT_syn), EC 2.6.1.45
   Glyoxylate + L-Serine ⇌ Glycine + Hydroxypyruvate  (cytosol)

4. Glycine oxidase (GLYO1), EC 1.4.3.19, 1.4.3.3
   Glycine + H2O + O2 → Glyoxylate + Hydrogen peroxide + Ammonium  (cytosol)
   Genes: WP_046231456.1